D-alanine biosynthesis in Neolewinella litorea

Class: Amino-acid biosynthesis. Proteins placed by automatic annotation (unreviewed entries).

Sub-pathway: D-alanine from L-alanine
Step 1 of 1: alanine racemase (EC 5.1.1.1). Genes: alr (E4021_04805, A0A4V3XLR8)
  L-alanine = D-alanine [RHEA:20249]
